Organism: Caulobacter vibrioides CB15, genome GCF_000006905.1 (Alphaproteobacteria); 22 of 26 orthologous groups of one pathway present.

- AlaS, Alanyl-tRNA synthetase (COG0013; EC 6.1.1.7): CC_RS13185 (WP_010920386.1, 880 aa)
- ArgS, Arginyl-tRNA synthetase (COG0018; EC 6.1.1.19): CC_RS17530 (WP_010921188.1, 600 aa)
- AspS, Aspartyl-tRNA synthetase (COG0173; EC 6.1.1.12): CC_RS09855 (WP_012640360.1, 612 aa)
- CysS, Cysteinyl-tRNA synthetase (COG0215; EC 6.1.1.16): CC_RS02395 (WP_010918348.1, 463 aa)
- GatA, Asp-tRNAAsn/Glu-tRNAGln amidotransferase A subunit or related amidase (COG0154; EC 6.3.5.7): CC_RS06940 (WP_012640209.1, 495 aa), CC_RS09535 (WP_010919696.1, 594 aa), CC_RS12705 (WP_010920295.1, 489 aa), CC_RS12910 (WP_012640504.1, 528 aa), CC_RS13620 (WP_010920467.1, 464 aa)
- GatB, Asp-tRNAAsn/Glu-tRNAGln amidotransferase B subunit (COG0064): CC_RS12700 (WP_010920294.1, 498 aa)
- GatC, Asp-tRNAAsn/Glu-tRNAGln amidotransferase C subunit (COG0721): CC_RS12710 (WP_010920296.1, 95 aa)
- GlyS, Glycyl-tRNA synthetase beta subunit (COG0751; EC 6.1.1.14): CC_RS07035 (WP_010919219.1, 692 aa)
- GlyQ, Glycyl-tRNA synthetase alpha subunit (COG0752; EC 6.1.1.14): CC_RS07030 (WP_010919218.1, 299 aa)
- HisS, Histidyl-tRNA synthetase (COG0124; EC 6.1.1.21): CC_RS18330 (WP_010921342.1, 495 aa)
- IleS, Isoleucyl-tRNA synthetase (COG0060; EC 6.1.1.5): CC_RS03650 (WP_010918587.1, 969 aa)
- LeuS, Leucyl-tRNA synthetase (COG0495; EC 6.1.1.4): CC_RS19575 (WP_010921576.1, 861 aa)
- LysS, Lysyl-tRNA synthetase (class I) (COG1384; EC 6.1.1.6): CC_RS00430 (WP_010917973.1, 552 aa)
- MetG, Methionyl-tRNA synthetase (COG0143; EC 6.1.1.10): CC_RS07760 (WP_010919354.1, 569 aa)
- PheS, Phenylalanyl-tRNA synthetase alpha subunit (COG0016; EC 6.1.1.20): CC_RS05480 (WP_010918928.1, 357 aa)
- PheT, Phenylalanyl-tRNA synthetase beta subunit (COG0072; EC 6.1.1.20): CC_RS05475 (WP_010918927.1, 799 aa)
- ProS, Prolyl-tRNA synthetase (COG0442; EC 6.1.1.15): CC_RS10055 (WP_010919797.1, 443 aa)
- SerS, Seryl-tRNA synthetase (COG0172; EC 6.1.1.11): CC_RS10430 (WP_010919865.1, 482 aa)
- TrpS, Tryptophanyl-tRNA synthetase (COG0180; EC 6.1.1.2): CC_RS00320 (WP_010917953.1, 344 aa)
- TyrS, Tyrosyl-tRNA synthetase (COG0162; EC 6.1.1.1): CC_RS09745 (WP_024265745.1, 441 aa)
- ThrS, Threonyl-tRNA synthetase (COG0441; EC 6.1.1.3): CC_RS02415 (WP_010918352.1, 655 aa)
- ValS, Valyl-tRNA synthetase (COG0525; EC 6.1.1.9): CC_RS06925 (WP_010919197.1, 906 aa)
Not found in this genome: AsnS (COG0017), GRS1 (COG0423), LysU (COG1190), SepRS (COG2024)

Pathway or system: Aminoacyl-tRNA synthetases.
